Phosphatidylglycerol biosynthesis in [Pantoea] beijingensis

Class: Phospholipid metabolism. Proteins placed by automatic annotation (unreviewed entries).

Sub-pathway: phosphatidylglycerol from CDP-diacylglycerol
Step 1 of 2: CDP-diacylglycerol--glycerol-3-phosphate 1-phosphatidyltransferase (EC 2.7.8.5). Genes: pgsA (ED28_10010, A0A443ICE9)
  a CDP-1,2-diacyl-sn-glycerol + sn-glycerol 3-phosphate = a 1,2-diacyl-sn-glycero-3-phospho-(1'-sn-glycero-3'-phosphate) + CMP + H(+) [RHEA:12593]
Step 2 of 2: phosphatidylglycerophosphatase (EC 3.1.3.27). Genes: ED28_17450 (A0A443I9L2)
  a 1,2-diacyl-sn-glycero-3-phospho-(1'-sn-glycero-3'-phosphate) + H2O = a 1,2-diacyl-sn-glycero-3-phospho-(1'-sn-glycerol) + phosphate [RHEA:33751]
